# SapurV1A.0578s0130 targets (part 2 of 8)

Organism: Salix purpurea
Source: PlantRegMap
Method: promoter scan with the factor's binding motif, no further support

Genes with the motif in their promoter, continued:
SapurV1A.0046s0160, SapurV1A.0046s0200, SapurV1A.0046s0210, SapurV1A.0046s0240, SapurV1A.0046s0250, SapurV1A.0046s0270, SapurV1A.0046s0310, SapurV1A.0046s0380, SapurV1A.0046s0390, SapurV1A.0047s0030, SapurV1A.0047s0060, SapurV1A.0047s0090, SapurV1A.0047s0100, SapurV1A.0047s0130, SapurV1A.0047s0210, SapurV1A.0047s0230, SapurV1A.0047s0370, SapurV1A.0047s0380, SapurV1A.0047s0470, SapurV1A.0047s0510, SapurV1A.0047s0580, SapurV1A.0047s0680, SapurV1A.0047s0690, SapurV1A.0047s0750, SapurV1A.0048s0010,
SapurV1A.0048s0030, SapurV1A.0048s0050, SapurV1A.0048s0080, SapurV1A.0048s0100, SapurV1A.0048s0110, SapurV1A.0048s0140, SapurV1A.0048s0170, SapurV1A.0048s0180, SapurV1A.0048s0220, SapurV1A.0048s0230, SapurV1A.0048s0340, SapurV1A.0048s0360, SapurV1A.0048s0420, SapurV1A.0048s0430, SapurV1A.0048s0440, SapurV1A.0048s0450, SapurV1A.0048s0460, SapurV1A.0048s0510, SapurV1A.0048s0520, SapurV1A.0048s0580, SapurV1A.0048s0590, SapurV1A.0048s0600, SapurV1A.0048s0620, SapurV1A.0048s0650, SapurV1A.0048s0670,
SapurV1A.0048s0740, SapurV1A.0048s0750, SapurV1A.0048s0800, SapurV1A.0048s0830, SapurV1A.0048s0870, SapurV1A.0049s0030, SapurV1A.0049s0060, SapurV1A.0049s0100, SapurV1A.0049s0130, SapurV1A.0049s0150, SapurV1A.0049s0200, SapurV1A.0049s0250, SapurV1A.0049s0270, SapurV1A.0049s0280, SapurV1A.0049s0330, SapurV1A.0049s0340, SapurV1A.0049s0380, SapurV1A.0049s0450, SapurV1A.0050s0040, SapurV1A.0050s0060, SapurV1A.0050s0090, SapurV1A.0050s0110, SapurV1A.0050s0120, SapurV1A.0050s0150, SapurV1A.0050s0160,
SapurV1A.0050s0170, SapurV1A.0050s0250, SapurV1A.0050s0320, SapurV1A.0050s0360, SapurV1A.0050s0370, SapurV1A.0050s0380, SapurV1A.0050s0440, SapurV1A.0050s0470, SapurV1A.0050s0480, SapurV1A.0050s0540, SapurV1A.0050s0570, SapurV1A.0050s0620, SapurV1A.0050s0640, SapurV1A.0050s0660, SapurV1A.0050s0680, SapurV1A.0050s0730, SapurV1A.0051s0070, SapurV1A.0051s0110, SapurV1A.0051s0120, SapurV1A.0051s0150, SapurV1A.0051s0170, SapurV1A.0051s0200, SapurV1A.0051s0210, SapurV1A.0051s0350, SapurV1A.0051s0400,
SapurV1A.0051s0420, SapurV1A.0051s0440, SapurV1A.0051s0490, SapurV1A.0051s0500, SapurV1A.0051s0510, SapurV1A.0051s0530, SapurV1A.0051s0540, SapurV1A.0051s0550, SapurV1A.0051s0590, SapurV1A.0051s0600, SapurV1A.0051s0610, SapurV1A.0051s0630, SapurV1A.0051s0660, SapurV1A.0051s0690, SapurV1A.0051s0700, SapurV1A.0052s0040, SapurV1A.0052s0050, SapurV1A.0052s0140, SapurV1A.0052s0150, SapurV1A.0052s0190, SapurV1A.0052s0230, SapurV1A.0052s0290, SapurV1A.0052s0310, SapurV1A.0052s0320, SapurV1A.0052s0370,
SapurV1A.0052s0380, SapurV1A.0052s0440, SapurV1A.0052s0450, SapurV1A.0052s0460, SapurV1A.0052s0470, SapurV1A.0052s0480, SapurV1A.0052s0520, SapurV1A.0052s0560, SapurV1A.0052s0580, SapurV1A.0052s0620, SapurV1A.0052s0660, SapurV1A.0052s0710, SapurV1A.0052s0750, SapurV1A.0052s0760, SapurV1A.0052s0790, SapurV1A.0053s0070, SapurV1A.0053s0130, SapurV1A.0053s0190, SapurV1A.0053s0200, SapurV1A.0053s0250, SapurV1A.0053s0280, SapurV1A.0053s0300, SapurV1A.0053s0330, SapurV1A.0053s0400, SapurV1A.0053s0410,
SapurV1A.0053s0420, SapurV1A.0053s0480, SapurV1A.0053s0490, SapurV1A.0053s0510, SapurV1A.0053s0550, SapurV1A.0053s0560, SapurV1A.0053s0590, SapurV1A.0053s0650, SapurV1A.0053s0660, SapurV1A.0053s0670, SapurV1A.0053s0720, SapurV1A.0053s0730, SapurV1A.0053s0770, SapurV1A.0053s0780, SapurV1A.0053s0790, SapurV1A.0053s0800, SapurV1A.0053s0810, SapurV1A.0053s0820, SapurV1A.0053s0840, SapurV1A.0053s0850, SapurV1A.0054s0040, SapurV1A.0054s0050, SapurV1A.0054s0080, SapurV1A.0054s0090, SapurV1A.0054s0100,
SapurV1A.0054s0120, SapurV1A.0054s0190, SapurV1A.0054s0240, SapurV1A.0054s0260, SapurV1A.0054s0290, SapurV1A.0054s0310, SapurV1A.0054s0420, SapurV1A.0054s0540, SapurV1A.0054s0560, SapurV1A.0054s0580, SapurV1A.0054s0620, SapurV1A.0054s0650, SapurV1A.0055s0010, SapurV1A.0055s0060, SapurV1A.0055s0080, SapurV1A.0055s0120, SapurV1A.0055s0150, SapurV1A.0055s0190, SapurV1A.0055s0210, SapurV1A.0055s0230, SapurV1A.0055s0270, SapurV1A.0055s0300, SapurV1A.0055s0340, SapurV1A.0055s0350, SapurV1A.0055s0390,
SapurV1A.0055s0400, SapurV1A.0055s0410, SapurV1A.0056s0030, SapurV1A.0056s0060, SapurV1A.0056s0100, SapurV1A.0056s0120, SapurV1A.0056s0200, SapurV1A.0056s0240, SapurV1A.0056s0250, SapurV1A.0056s0300, SapurV1A.0056s0310, SapurV1A.0056s0330, SapurV1A.0056s0360, SapurV1A.0056s0450, SapurV1A.0056s0470, SapurV1A.0056s0500, SapurV1A.0056s0530, SapurV1A.0056s0580, SapurV1A.0056s0600, SapurV1A.0056s0690, SapurV1A.0056s0700, SapurV1A.0056s0710, SapurV1A.0056s0740, SapurV1A.0056s0750, SapurV1A.0056s0770,
SapurV1A.0056s0790, SapurV1A.0056s0810, SapurV1A.0057s0050, SapurV1A.0057s0060, SapurV1A.0057s0120, SapurV1A.0057s0210, SapurV1A.0057s0240, SapurV1A.0057s0260, SapurV1A.0057s0270, SapurV1A.0057s0290, SapurV1A.0057s0370, SapurV1A.0057s0380, SapurV1A.0057s0420, SapurV1A.0057s0460, SapurV1A.0057s0470, SapurV1A.0057s0490, SapurV1A.0057s0560, SapurV1A.0057s0570, SapurV1A.0057s0580, SapurV1A.0057s0620, SapurV1A.0057s0630, SapurV1A.0057s0650, SapurV1A.0057s0680, SapurV1A.0058s0010, SapurV1A.0058s0020,
SapurV1A.0058s0030, SapurV1A.0058s0050, SapurV1A.0058s0060, SapurV1A.0058s0070, SapurV1A.0058s0110, SapurV1A.0058s0130, SapurV1A.0058s0140, SapurV1A.0058s0150, SapurV1A.0058s0190, SapurV1A.0058s0210, SapurV1A.0058s0230, SapurV1A.0058s0260, SapurV1A.0058s0300, SapurV1A.0058s0310, SapurV1A.0058s0350, SapurV1A.0058s0360, SapurV1A.0058s0370, SapurV1A.0058s0410, SapurV1A.0058s0420, SapurV1A.0058s0440, SapurV1A.0058s0490, SapurV1A.0058s0500, SapurV1A.0058s0510, SapurV1A.0058s0540, SapurV1A.0058s0600,
SapurV1A.0058s0610, SapurV1A.0058s0630, SapurV1A.0058s0660, SapurV1A.0058s0680, SapurV1A.0058s0690, SapurV1A.0059s0010, SapurV1A.0059s0020, SapurV1A.0059s0040, SapurV1A.0059s0050, SapurV1A.0059s0120, SapurV1A.0059s0130, SapurV1A.0059s0170, SapurV1A.0059s0180, SapurV1A.0059s0330, SapurV1A.0059s0390, SapurV1A.0059s0420, SapurV1A.0059s0430, SapurV1A.0059s0460, SapurV1A.0059s0570, SapurV1A.0059s0580, SapurV1A.0059s0620, SapurV1A.0059s0630, SapurV1A.0059s0660, SapurV1A.0059s0680, SapurV1A.0059s0710,
SapurV1A.0059s0720, SapurV1A.0059s0730, SapurV1A.0059s0760, SapurV1A.0059s0780, SapurV1A.0060s0120, SapurV1A.0060s0130, SapurV1A.0060s0280, SapurV1A.0060s0330, SapurV1A.0060s0340, SapurV1A.0060s0360, SapurV1A.0060s0370, SapurV1A.0060s0400, SapurV1A.0060s0410, SapurV1A.0060s0440, SapurV1A.0060s0570, SapurV1A.0060s0600, SapurV1A.0060s0610, SapurV1A.0060s0690, SapurV1A.0060s0710, SapurV1A.0061s0130, SapurV1A.0061s0140, SapurV1A.0061s0160, SapurV1A.0061s0260, SapurV1A.0061s0300, SapurV1A.0061s0340,
SapurV1A.0061s0380, SapurV1A.0061s0390, SapurV1A.0061s0430, SapurV1A.0061s0440, SapurV1A.0061s0480, SapurV1A.0061s0530, SapurV1A.0061s0590, SapurV1A.0061s0600, SapurV1A.0061s0640, SapurV1A.0061s0680, SapurV1A.0061s0690, SapurV1A.0061s0710, SapurV1A.0062s0030, SapurV1A.0062s0040, SapurV1A.0062s0060, SapurV1A.0062s0070, SapurV1A.0062s0100, SapurV1A.0062s0110, SapurV1A.0062s0150, SapurV1A.0062s0210, SapurV1A.0062s0250, SapurV1A.0062s0280, SapurV1A.0062s0300, SapurV1A.0062s0330, SapurV1A.0062s0360,
SapurV1A.0062s0370, SapurV1A.0062s0410, SapurV1A.0062s0420, SapurV1A.0062s0440, SapurV1A.0063s0040, SapurV1A.0063s0080, SapurV1A.0063s0120, SapurV1A.0063s0180, SapurV1A.0063s0190, SapurV1A.0063s0200, SapurV1A.0063s0210, SapurV1A.0063s0230, SapurV1A.0063s0260, SapurV1A.0063s0290, SapurV1A.0063s0310, SapurV1A.0063s0360, SapurV1A.0063s0400, SapurV1A.0063s0420, SapurV1A.0063s0440, SapurV1A.0063s0510, SapurV1A.0063s0530, SapurV1A.0063s0540, SapurV1A.0063s0560, SapurV1A.0063s0580, SapurV1A.0063s0590,
SapurV1A.0063s0630, SapurV1A.0064s0080, SapurV1A.0064s0100, SapurV1A.0064s0110, SapurV1A.0064s0150, SapurV1A.0064s0190, SapurV1A.0064s0210, SapurV1A.0064s0220, SapurV1A.0064s0240, SapurV1A.0064s0270, SapurV1A.0064s0280, SapurV1A.0064s0350, SapurV1A.0064s0410, SapurV1A.0064s0420, SapurV1A.0065s0010, SapurV1A.0065s0020, SapurV1A.0065s0030, SapurV1A.0065s0050, SapurV1A.0065s0070, SapurV1A.0065s0080, SapurV1A.0065s0090, SapurV1A.0065s0100, SapurV1A.0065s0110, SapurV1A.0065s0160, SapurV1A.0065s0180,
SapurV1A.0065s0210, SapurV1A.0065s0220, SapurV1A.0065s0230, SapurV1A.0065s0250, SapurV1A.0065s0260, SapurV1A.0065s0270, SapurV1A.0065s0280, SapurV1A.0065s0330, SapurV1A.0065s0430, SapurV1A.0065s0440, SapurV1A.0065s0470, SapurV1A.0065s0480, SapurV1A.0065s0520, SapurV1A.0065s0530, SapurV1A.0065s0560, SapurV1A.0065s0590, SapurV1A.0065s0650, SapurV1A.0065s0700, SapurV1A.0065s0710, SapurV1A.0065s0720, SapurV1A.0066s0030, SapurV1A.0066s0040, SapurV1A.0066s0050, SapurV1A.0066s0160, SapurV1A.0066s0180,
SapurV1A.0066s0190, SapurV1A.0066s0200, SapurV1A.0066s0230, SapurV1A.0066s0250, SapurV1A.0066s0280, SapurV1A.0066s0360, SapurV1A.0066s0400, SapurV1A.0066s0410, SapurV1A.0066s0490, SapurV1A.0066s0510, SapurV1A.0066s0540, SapurV1A.0066s0590, SapurV1A.0067s0020, SapurV1A.0067s0130, SapurV1A.0067s0150, SapurV1A.0067s0240, SapurV1A.0067s0300, SapurV1A.0067s0360, SapurV1A.0067s0420, SapurV1A.0067s0540, SapurV1A.0068s0010, SapurV1A.0068s0030, SapurV1A.0068s0070, SapurV1A.0068s0080, SapurV1A.0068s0140,
SapurV1A.0068s0150, SapurV1A.0068s0170, SapurV1A.0068s0200, SapurV1A.0068s0210, SapurV1A.0068s0330, SapurV1A.0068s0430, SapurV1A.0068s0440, SapurV1A.0068s0470, SapurV1A.0068s0510, SapurV1A.0068s0520, SapurV1A.0068s0610, SapurV1A.0068s0620, SapurV1A.0068s0640, SapurV1A.0068s0660, SapurV1A.0068s0670, SapurV1A.0068s0680, SapurV1A.0068s0700, SapurV1A.0068s0730, SapurV1A.0068s0800, SapurV1A.0069s0020, SapurV1A.0069s0040, SapurV1A.0069s0080, SapurV1A.0069s0130, SapurV1A.0069s0240, SapurV1A.0069s0250,
SapurV1A.0069s0260, SapurV1A.0069s0290, SapurV1A.0069s0340, SapurV1A.0069s0400, SapurV1A.0069s0420, SapurV1A.0069s0440, SapurV1A.0070s0010, SapurV1A.0070s0030, SapurV1A.0070s0050, SapurV1A.0070s0080, SapurV1A.0070s0100, SapurV1A.0070s0110, SapurV1A.0070s0120, SapurV1A.0070s0150, SapurV1A.0070s0160, SapurV1A.0070s0180, SapurV1A.0070s0310, SapurV1A.0070s0380, SapurV1A.0070s0410, SapurV1A.0070s0500, SapurV1A.0070s0550, SapurV1A.0070s0560, SapurV1A.0070s0580, SapurV1A.0070s0600, SapurV1A.0070s0640,
SapurV1A.0070s0670, SapurV1A.0070s0690, SapurV1A.0070s0740, SapurV1A.0070s0760, SapurV1A.0070s0820, SapurV1A.0070s0850, SapurV1A.0070s0860, SapurV1A.0070s0870, SapurV1A.0070s0900, SapurV1A.0070s0920, SapurV1A.0071s0010, SapurV1A.0071s0040, SapurV1A.0071s0050, SapurV1A.0071s0110, SapurV1A.0071s0170, SapurV1A.0071s0200, SapurV1A.0071s0250, SapurV1A.0071s0290, SapurV1A.0071s0330, SapurV1A.0071s0340, SapurV1A.0071s0390, SapurV1A.0071s0480, SapurV1A.0071s0510, SapurV1A.0071s0520, SapurV1A.0071s0540,
SapurV1A.0071s0620, SapurV1A.0071s0640, SapurV1A.0071s0700, SapurV1A.0071s0710, SapurV1A.0071s0720, SapurV1A.0072s0020, SapurV1A.0072s0040, SapurV1A.0072s0070, SapurV1A.0072s0120, SapurV1A.0072s0130, SapurV1A.0072s0170, SapurV1A.0072s0190, SapurV1A.0072s0200, SapurV1A.0072s0210, SapurV1A.0072s0230, SapurV1A.0072s0260, SapurV1A.0072s0280, SapurV1A.0072s0290, SapurV1A.0072s0300, SapurV1A.0072s0320, SapurV1A.0072s0330, SapurV1A.0072s0360, SapurV1A.0072s0410, SapurV1A.0072s0430, SapurV1A.0072s0440,
SapurV1A.0072s0470, SapurV1A.0072s0510, SapurV1A.0072s0560, SapurV1A.0072s0570, SapurV1A.0072s0590, SapurV1A.0072s0610, SapurV1A.0072s0620, SapurV1A.0072s0640, SapurV1A.0073s0010, SapurV1A.0073s0050, SapurV1A.0073s0100, SapurV1A.0073s0170, SapurV1A.0073s0180, SapurV1A.0073s0230, SapurV1A.0073s0260, SapurV1A.0073s0270, SapurV1A.0073s0290, SapurV1A.0073s0310, SapurV1A.0073s0410, SapurV1A.0073s0420, SapurV1A.0073s0430, SapurV1A.0073s0450, SapurV1A.0073s0490, SapurV1A.0073s0500, SapurV1A.0074s0010,
SapurV1A.0074s0020, SapurV1A.0074s0030, SapurV1A.0074s0050, SapurV1A.0074s0060, SapurV1A.0074s0070, SapurV1A.0074s0100, SapurV1A.0074s0110, SapurV1A.0074s0170, SapurV1A.0074s0200, SapurV1A.0074s0220, SapurV1A.0074s0230, SapurV1A.0074s0240, SapurV1A.0074s0260, SapurV1A.0074s0270, SapurV1A.0074s0300, SapurV1A.0074s0310, SapurV1A.0074s0320, SapurV1A.0074s0350, SapurV1A.0074s0370, SapurV1A.0074s0380, SapurV1A.0075s0100, SapurV1A.0075s0110, SapurV1A.0075s0130, SapurV1A.0075s0170, SapurV1A.0075s0190,
SapurV1A.0075s0230, SapurV1A.0075s0260, SapurV1A.0076s0010, SapurV1A.0076s0040, SapurV1A.0076s0050, SapurV1A.0076s0060, SapurV1A.0076s0070, SapurV1A.0076s0110, SapurV1A.0076s0120, SapurV1A.0076s0280, SapurV1A.0076s0370, SapurV1A.0076s0380, SapurV1A.0076s0430, SapurV1A.0076s0450, SapurV1A.0076s0470, SapurV1A.0076s0480, SapurV1A.0076s0500, SapurV1A.0076s0600, SapurV1A.0077s0010, SapurV1A.0077s0020, SapurV1A.0077s0100, SapurV1A.0077s0150, SapurV1A.0077s0160, SapurV1A.0077s0210, SapurV1A.0077s0220,
SapurV1A.0077s0240, SapurV1A.0077s0250, SapurV1A.0077s0260, SapurV1A.0077s0280, SapurV1A.0077s0320, SapurV1A.0077s0330, SapurV1A.0077s0350, SapurV1A.0077s0370, SapurV1A.0077s0410, SapurV1A.0077s0440, SapurV1A.0077s0460, SapurV1A.0077s0470, SapurV1A.0077s0480, SapurV1A.0077s0540, SapurV1A.0077s0580, SapurV1A.0078s0010, SapurV1A.0078s0020, SapurV1A.0078s0030, SapurV1A.0078s0050, SapurV1A.0078s0070, SapurV1A.0078s0130, SapurV1A.0078s0140, SapurV1A.0078s0190, SapurV1A.0078s0300, SapurV1A.0078s0310,
SapurV1A.0078s0320, SapurV1A.0078s0380, SapurV1A.0078s0410, SapurV1A.0078s0440, SapurV1A.0078s0470, SapurV1A.0079s0090, SapurV1A.0079s0120, SapurV1A.0079s0130, SapurV1A.0079s0160, SapurV1A.0079s0170, SapurV1A.0079s0190, SapurV1A.0079s0200, SapurV1A.0079s0240, SapurV1A.0079s0250, SapurV1A.0079s0280, SapurV1A.0079s0390, SapurV1A.0079s0400, SapurV1A.0079s0420, SapurV1A.0079s0440, SapurV1A.0079s0450, SapurV1A.0079s0460, SapurV1A.0079s0520, SapurV1A.0079s0530, SapurV1A.0079s0540, SapurV1A.0079s0570,
SapurV1A.0080s0010, SapurV1A.0080s0030, SapurV1A.0080s0040, SapurV1A.0080s0050, SapurV1A.0080s0060, SapurV1A.0080s0130, SapurV1A.0080s0140, SapurV1A.0080s0180, SapurV1A.0080s0200, SapurV1A.0080s0270, SapurV1A.0080s0280, SapurV1A.0080s0320, SapurV1A.0080s0340, SapurV1A.0080s0350, SapurV1A.0080s0380, SapurV1A.0080s0410, SapurV1A.0080s0420, SapurV1A.0080s0430, SapurV1A.0080s0490, SapurV1A.0080s0500, SapurV1A.0080s0540, SapurV1A.0081s0070, SapurV1A.0081s0090, SapurV1A.0081s0110, SapurV1A.0081s0190,
SapurV1A.0081s0210, SapurV1A.0081s0220, SapurV1A.0081s0260, SapurV1A.0081s0280, SapurV1A.0081s0340, SapurV1A.0081s0360, SapurV1A.0081s0390, SapurV1A.0081s0420, SapurV1A.0081s0430, SapurV1A.0081s0440, SapurV1A.0081s0460, SapurV1A.0081s0470, SapurV1A.0081s0550, SapurV1A.0081s0580, SapurV1A.0081s0630, SapurV1A.0081s0720, SapurV1A.0081s0730, SapurV1A.0081s0740, SapurV1A.0082s0020, SapurV1A.0082s0050, SapurV1A.0082s0080, SapurV1A.0082s0110, SapurV1A.0082s0140, SapurV1A.0082s0170, SapurV1A.0082s0180,
SapurV1A.0082s0190, SapurV1A.0082s0200, SapurV1A.0082s0230, SapurV1A.0082s0240, SapurV1A.0082s0260, SapurV1A.0082s0370, SapurV1A.0082s0400, SapurV1A.0082s0420, SapurV1A.0082s0440, SapurV1A.0083s0010, SapurV1A.0083s0040, SapurV1A.0083s0060, SapurV1A.0083s0080, SapurV1A.0083s0100, SapurV1A.0083s0130, SapurV1A.0083s0140, SapurV1A.0083s0160, SapurV1A.0083s0180, SapurV1A.0083s0190, SapurV1A.0083s0220, SapurV1A.0083s0240, SapurV1A.0083s0250, SapurV1A.0083s0290, SapurV1A.0083s0320, SapurV1A.0083s0330,
SapurV1A.0083s0360, SapurV1A.0083s0370, SapurV1A.0083s0440, SapurV1A.0083s0470, SapurV1A.0083s0520, SapurV1A.0083s0530, SapurV1A.0083s0540, SapurV1A.0084s0020, SapurV1A.0084s0140, SapurV1A.0084s0180, SapurV1A.0084s0210, SapurV1A.0084s0220, SapurV1A.0084s0260, SapurV1A.0084s0270, SapurV1A.0084s0320, SapurV1A.0084s0330, SapurV1A.0084s0350, SapurV1A.0084s0480, SapurV1A.0084s0520, SapurV1A.0084s0550, SapurV1A.0084s0560, SapurV1A.0084s0580, SapurV1A.0084s0590, SapurV1A.0084s0600, SapurV1A.0084s0630,
SapurV1A.0085s0020, SapurV1A.0085s0150, SapurV1A.0085s0170, SapurV1A.0085s0210, SapurV1A.0085s0220, SapurV1A.0085s0230, SapurV1A.0085s0250, SapurV1A.0085s0300, SapurV1A.0085s0320, SapurV1A.0085s0330, SapurV1A.0085s0390, SapurV1A.0085s0400, SapurV1A.0085s0410, SapurV1A.0085s0420, SapurV1A.0085s0440, SapurV1A.0085s0450, SapurV1A.0085s0500, SapurV1A.0085s0530, SapurV1A.0085s0550, SapurV1A.0086s0010, SapurV1A.0086s0070, SapurV1A.0086s0090, SapurV1A.0086s0100, SapurV1A.0086s0110, SapurV1A.0086s0130,
SapurV1A.0086s0180, SapurV1A.0086s0200, SapurV1A.0086s0220, SapurV1A.0086s0270, SapurV1A.0086s0330, SapurV1A.0086s0370, SapurV1A.0086s0390, SapurV1A.0086s0400, SapurV1A.0086s0410, SapurV1A.0086s0440, SapurV1A.0086s0460, SapurV1A.0086s0500, SapurV1A.0086s0510, SapurV1A.0086s0520, SapurV1A.0086s0550, SapurV1A.0086s0560, SapurV1A.0086s0570, SapurV1A.0086s0600, SapurV1A.0086s0620, SapurV1A.0086s0630, SapurV1A.0086s0640, SapurV1A.0086s0660, SapurV1A.0087s0040, SapurV1A.0087s0050, SapurV1A.0087s0090,
SapurV1A.0087s0120, SapurV1A.0087s0150, SapurV1A.0087s0160, SapurV1A.0087s0190, SapurV1A.0087s0220, SapurV1A.0087s0230, SapurV1A.0087s0280, SapurV1A.0087s0310, SapurV1A.0088s0020, SapurV1A.0088s0060, SapurV1A.0088s0070, SapurV1A.0088s0100, SapurV1A.0088s0110, SapurV1A.0088s0210, SapurV1A.0088s0230, SapurV1A.0088s0280, SapurV1A.0088s0320, SapurV1A.0088s0350, SapurV1A.0088s0370, SapurV1A.0088s0540, SapurV1A.0088s0550, SapurV1A.0088s0620, SapurV1A.0088s0630, SapurV1A.0088s0650, SapurV1A.0088s0660,
SapurV1A.0088s0680, SapurV1A.0088s0710, SapurV1A.0088s0720, SapurV1A.0088s0740, SapurV1A.0088s0750, SapurV1A.0089s0080, SapurV1A.0089s0090, SapurV1A.0089s0100, SapurV1A.0089s0120, SapurV1A.0089s0170, SapurV1A.0089s0240, SapurV1A.0089s0260, SapurV1A.0089s0270, SapurV1A.0089s0310, SapurV1A.0089s0330, SapurV1A.0089s0340, SapurV1A.0089s0370, SapurV1A.0089s0380, SapurV1A.0089s0400, SapurV1A.0089s0410, SapurV1A.0089s0430, SapurV1A.0089s0450, SapurV1A.0089s0460, SapurV1A.0089s0490, SapurV1A.0089s0500,
SapurV1A.0089s0520, SapurV1A.0089s0580, SapurV1A.0089s0640, SapurV1A.0089s0750, SapurV1A.0090s0020, SapurV1A.0090s0040, SapurV1A.0090s0100, SapurV1A.0090s0120, SapurV1A.0090s0130, SapurV1A.0090s0150, SapurV1A.0090s0180, SapurV1A.0090s0210, SapurV1A.0090s0260, SapurV1A.0090s0270, SapurV1A.0090s0290, SapurV1A.0090s0400, SapurV1A.0090s0410, SapurV1A.0090s0450, SapurV1A.0090s0460, SapurV1A.0090s0490, SapurV1A.0090s0510, SapurV1A.0090s0530, SapurV1A.0090s0600, SapurV1A.0090s0630, SapurV1A.0090s0640,
SapurV1A.0090s0680, SapurV1A.0090s0700, SapurV1A.0090s0730, SapurV1A.0090s0760, SapurV1A.0090s0770, SapurV1A.0090s0780, SapurV1A.0090s0840, SapurV1A.0090s0850, SapurV1A.0091s0050, SapurV1A.0091s0060, SapurV1A.0091s0090, SapurV1A.0091s0100, SapurV1A.0091s0120, SapurV1A.0091s0300, SapurV1A.0091s0310, SapurV1A.0092s0090, SapurV1A.0092s0100, SapurV1A.0092s0120, SapurV1A.0092s0150, SapurV1A.0092s0220, SapurV1A.0092s0300, SapurV1A.0092s0340, SapurV1A.0092s0350, SapurV1A.0092s0380, SapurV1A.0092s0450,
SapurV1A.0092s0490, SapurV1A.0092s0530, SapurV1A.0092s0540, SapurV1A.0092s0550, SapurV1A.0092s0640, SapurV1A.0092s0650, SapurV1A.0093s0040, SapurV1A.0093s0050, SapurV1A.0093s0060, SapurV1A.0093s0090, SapurV1A.0093s0100, SapurV1A.0093s0110, SapurV1A.0093s0150, SapurV1A.0093s0190, SapurV1A.0093s0210, SapurV1A.0093s0220, SapurV1A.0093s0300, SapurV1A.0093s0400, SapurV1A.0093s0410, SapurV1A.0093s0420, SapurV1A.0093s0440, SapurV1A.0093s0450, SapurV1A.0093s0460, SapurV1A.0093s0490, SapurV1A.0093s0500,
SapurV1A.0093s0520, SapurV1A.0093s0550, SapurV1A.0093s0560, SapurV1A.0093s0590, SapurV1A.0093s0610, SapurV1A.0093s0620, SapurV1A.0093s0630, SapurV1A.0094s0020, SapurV1A.0094s0030, SapurV1A.0094s0040, SapurV1A.0094s0050, SapurV1A.0094s0190, SapurV1A.0094s0200, SapurV1A.0094s0230, SapurV1A.0094s0330, SapurV1A.0094s0340, SapurV1A.0094s0370, SapurV1A.0094s0420, SapurV1A.0094s0440, SapurV1A.0094s0450, SapurV1A.0094s0460, SapurV1A.0094s0480, SapurV1A.0094s0540, SapurV1A.0094s0550, SapurV1A.0094s0580,
SapurV1A.0094s0590, SapurV1A.0095s0040, SapurV1A.0095s0070, SapurV1A.0095s0080, SapurV1A.0095s0090, SapurV1A.0095s0100, SapurV1A.0095s0120, SapurV1A.0095s0130, SapurV1A.0095s0170, SapurV1A.0095s0190, SapurV1A.0095s0200, SapurV1A.0095s0310, SapurV1A.0095s0380, SapurV1A.0095s0410, SapurV1A.0095s0440, SapurV1A.0095s0470, SapurV1A.0095s0480, SapurV1A.0095s0500, SapurV1A.0095s0520, SapurV1A.0095s0570, SapurV1A.0095s0620, SapurV1A.0095s0670, SapurV1A.0095s0730, SapurV1A.0096s0140, SapurV1A.0096s0160,
SapurV1A.0096s0220, SapurV1A.0096s0280, SapurV1A.0096s0290, SapurV1A.0096s0310, SapurV1A.0096s0370, SapurV1A.0096s0390, SapurV1A.0096s0400, SapurV1A.0096s0460, SapurV1A.0096s0480, SapurV1A.0097s0010, SapurV1A.0097s0020, SapurV1A.0097s0030, SapurV1A.0097s0040, SapurV1A.0097s0050, SapurV1A.0097s0060, SapurV1A.0097s0080, SapurV1A.0097s0090, SapurV1A.0097s0110, SapurV1A.0097s0120, SapurV1A.0097s0150, SapurV1A.0097s0180, SapurV1A.0097s0240, SapurV1A.0098s0090, SapurV1A.0098s0120, SapurV1A.0098s0150,
SapurV1A.0098s0160, SapurV1A.0098s0170, SapurV1A.0098s0320, SapurV1A.0098s0330, SapurV1A.0098s0340, SapurV1A.0098s0360, SapurV1A.0098s0400, SapurV1A.0098s0420, SapurV1A.0098s0480, SapurV1A.0098s0520, SapurV1A.0099s0010, SapurV1A.0099s0040, SapurV1A.0099s0090, SapurV1A.0099s0140, SapurV1A.0099s0160, SapurV1A.0099s0180, SapurV1A.0099s0210, SapurV1A.0099s0230, SapurV1A.0099s0270, SapurV1A.0099s0310, SapurV1A.0099s0330, SapurV1A.0099s0340, SapurV1A.0099s0350, SapurV1A.0099s0380, SapurV1A.0099s0390,
SapurV1A.0099s0400, SapurV1A.0099s0450, SapurV1A.0100s0020, SapurV1A.0100s0060, SapurV1A.0100s0100, SapurV1A.0100s0120, SapurV1A.0100s0150, SapurV1A.0100s0190, SapurV1A.0100s0300, SapurV1A.0100s0320, SapurV1A.0100s0330, SapurV1A.0100s0340, SapurV1A.0101s0120, SapurV1A.0101s0130, SapurV1A.0101s0140, SapurV1A.0101s0280, SapurV1A.0101s0340, SapurV1A.0101s0380, SapurV1A.0101s0410, SapurV1A.0101s0440, SapurV1A.0102s0030, SapurV1A.0102s0060, SapurV1A.0102s0070, SapurV1A.0102s0120, SapurV1A.0102s0140,
SapurV1A.0102s0160, SapurV1A.0102s0170, SapurV1A.0102s0270, SapurV1A.0102s0290, SapurV1A.0102s0360, SapurV1A.0102s0370, SapurV1A.0102s0380, SapurV1A.0102s0400, SapurV1A.0102s0470, SapurV1A.0103s0080, SapurV1A.0103s0110, SapurV1A.0103s0160, SapurV1A.0103s0210, SapurV1A.0103s0260, SapurV1A.0103s0280, SapurV1A.0104s0040, SapurV1A.0104s0050, SapurV1A.0104s0080, SapurV1A.0104s0160, SapurV1A.0104s0190, SapurV1A.0104s0200, SapurV1A.0104s0250, SapurV1A.0104s0300, SapurV1A.0104s0310, SapurV1A.0104s0370,
SapurV1A.0104s0390, SapurV1A.0104s0400, SapurV1A.0104s0430, SapurV1A.0104s0440, SapurV1A.0105s0020, SapurV1A.0105s0040, SapurV1A.0105s0090, SapurV1A.0105s0120, SapurV1A.0105s0130, SapurV1A.0105s0140, SapurV1A.0105s0160, SapurV1A.0105s0180, SapurV1A.0105s0200, SapurV1A.0105s0220, SapurV1A.0105s0230, SapurV1A.0105s0250, SapurV1A.0105s0260, SapurV1A.0105s0300, SapurV1A.0105s0310, SapurV1A.0105s0320, SapurV1A.0105s0390, SapurV1A.0105s0410, SapurV1A.0106s0020, SapurV1A.0106s0030, SapurV1A.0106s0100,
SapurV1A.0106s0120, SapurV1A.0106s0160, SapurV1A.0106s0190, SapurV1A.0106s0210, SapurV1A.0106s0230, SapurV1A.0106s0280, SapurV1A.0106s0290, SapurV1A.0106s0350, SapurV1A.0106s0460, SapurV1A.0106s0470, SapurV1A.0107s0030, SapurV1A.0107s0080, SapurV1A.0107s0110, SapurV1A.0107s0120, SapurV1A.0107s0180, SapurV1A.0107s0260, SapurV1A.0107s0280, SapurV1A.0107s0370, SapurV1A.0107s0390, SapurV1A.0107s0420, SapurV1A.0107s0430, SapurV1A.0107s0450, SapurV1A.0108s0010, SapurV1A.0108s0030, SapurV1A.0108s0060,
SapurV1A.0108s0070, SapurV1A.0108s0120, SapurV1A.0108s0150, SapurV1A.0108s0170, SapurV1A.0108s0210, SapurV1A.0108s0230, SapurV1A.0108s0250, SapurV1A.0108s0300, SapurV1A.0108s0330, SapurV1A.0108s0340, SapurV1A.0109s0020, SapurV1A.0109s0060, SapurV1A.0109s0100, SapurV1A.0109s0120, SapurV1A.0109s0140, SapurV1A.0109s0160, SapurV1A.0109s0200, SapurV1A.0109s0210, SapurV1A.0110s0010, SapurV1A.0110s0030, SapurV1A.0110s0050, SapurV1A.0110s0140, SapurV1A.0110s0170, SapurV1A.0110s0190, SapurV1A.0110s0250,
SapurV1A.0110s0280, SapurV1A.0110s0290, SapurV1A.0110s0360, SapurV1A.0110s0400, SapurV1A.0111s0020, SapurV1A.0111s0040, SapurV1A.0111s0050, SapurV1A.0111s0100, SapurV1A.0111s0120, SapurV1A.0111s0160, SapurV1A.0111s0170, SapurV1A.0111s0180, SapurV1A.0111s0200, SapurV1A.0111s0210, SapurV1A.0111s0220, SapurV1A.0111s0240, SapurV1A.0111s0250, SapurV1A.0111s0280, SapurV1A.0111s0300, SapurV1A.0111s0370, SapurV1A.0111s0400, SapurV1A.0112s0020, SapurV1A.0112s0040, SapurV1A.0112s0120, SapurV1A.0112s0200,
SapurV1A.0112s0220, SapurV1A.0112s0240, SapurV1A.0113s0020, SapurV1A.0113s0050, SapurV1A.0113s0060, SapurV1A.0113s0190, SapurV1A.0113s0210, SapurV1A.0113s0260, SapurV1A.0113s0270, SapurV1A.0113s0290, SapurV1A.0113s0300, SapurV1A.0113s0350, SapurV1A.0113s0380, SapurV1A.0113s0390, SapurV1A.0113s0460, SapurV1A.0114s0020, SapurV1A.0114s0040, SapurV1A.0114s0080, SapurV1A.0114s0160, SapurV1A.0114s0170, SapurV1A.0114s0210, SapurV1A.0114s0310, SapurV1A.0114s0330, SapurV1A.0114s0370, SapurV1A.0114s0410,
SapurV1A.0114s0520, SapurV1A.0114s0540, SapurV1A.0114s0550, SapurV1A.0114s0580, SapurV1A.0114s0590, SapurV1A.0115s0010, SapurV1A.0115s0060, SapurV1A.0115s0070, SapurV1A.0115s0080, SapurV1A.0115s0090, SapurV1A.0115s0110, SapurV1A.0115s0170, SapurV1A.0115s0210, SapurV1A.0115s0240, SapurV1A.0115s0250, SapurV1A.0115s0360, SapurV1A.0115s0370, SapurV1A.0115s0390, SapurV1A.0115s0420, SapurV1A.0115s0430, SapurV1A.0115s0450, SapurV1A.0115s0460, SapurV1A.0115s0490, SapurV1A.0116s0040, SapurV1A.0116s0150,
SapurV1A.0116s0220, SapurV1A.0116s0230, SapurV1A.0116s0240, SapurV1A.0116s0250, SapurV1A.0116s0270, SapurV1A.0117s0030, SapurV1A.0117s0040, SapurV1A.0117s0080, SapurV1A.0117s0090, SapurV1A.0117s0150, SapurV1A.0117s0160, SapurV1A.0117s0360, SapurV1A.0117s0370, SapurV1A.0117s0420, SapurV1A.0117s0440, SapurV1A.0117s0470, SapurV1A.0117s0480, SapurV1A.0117s0490, SapurV1A.0117s0510, SapurV1A.0118s0010, SapurV1A.0118s0040, SapurV1A.0118s0050, SapurV1A.0118s0060, SapurV1A.0118s0070, SapurV1A.0118s0090,
SapurV1A.0118s0240, SapurV1A.0118s0260, SapurV1A.0118s0280, SapurV1A.0118s0290, SapurV1A.0118s0300, SapurV1A.0118s0310, SapurV1A.0118s0370, SapurV1A.0118s0470, SapurV1A.0118s0490, SapurV1A.0118s0510, SapurV1A.0118s0530, SapurV1A.0118s0550, SapurV1A.0118s0590, SapurV1A.0119s0030, SapurV1A.0119s0050, SapurV1A.0119s0070, SapurV1A.0119s0090, SapurV1A.0119s0120, SapurV1A.0119s0140, SapurV1A.0119s0200, SapurV1A.0119s0270, SapurV1A.0119s0280, SapurV1A.0119s0310, SapurV1A.0119s0320, SapurV1A.0119s0410,
SapurV1A.0119s0420, SapurV1A.0119s0480, SapurV1A.0119s0520, SapurV1A.0120s0010, SapurV1A.0120s0040, SapurV1A.0120s0050, SapurV1A.0120s0080, SapurV1A.0120s0090, SapurV1A.0120s0160, SapurV1A.0120s0170, SapurV1A.0120s0190, SapurV1A.0120s0210, SapurV1A.0120s0240, SapurV1A.0120s0290, SapurV1A.0120s0300, SapurV1A.0120s0350, SapurV1A.0120s0380, SapurV1A.0120s0400, SapurV1A.0120s0410, SapurV1A.0121s0030, SapurV1A.0121s0040, SapurV1A.0122s0010, SapurV1A.0122s0020, SapurV1A.0122s0040, SapurV1A.0122s0060,
SapurV1A.0122s0090, SapurV1A.0122s0160, SapurV1A.0122s0170, SapurV1A.0122s0200, SapurV1A.0122s0220, SapurV1A.0122s0290, SapurV1A.0122s0340, SapurV1A.0122s0360, SapurV1A.0122s0370, SapurV1A.0122s0380, SapurV1A.0122s0410, SapurV1A.0122s0430, SapurV1A.0122s0450, SapurV1A.0122s0460, SapurV1A.0122s0480, SapurV1A.0122s0500, SapurV1A.0122s0510, SapurV1A.0122s0530, SapurV1A.0122s0550, SapurV1A.0122s0570, SapurV1A.0122s0600, SapurV1A.0122s0610, SapurV1A.0123s0030, SapurV1A.0123s0040, SapurV1A.0123s0050,
SapurV1A.0123s0060, SapurV1A.0123s0080, SapurV1A.0123s0090, SapurV1A.0123s0260, SapurV1A.0123s0270, SapurV1A.0123s0310, SapurV1A.0123s0330, SapurV1A.0123s0340, SapurV1A.0123s0350, SapurV1A.0123s0360, SapurV1A.0123s0370, SapurV1A.0123s0470, SapurV1A.0123s0490, SapurV1A.0124s0010, SapurV1A.0124s0020, SapurV1A.0124s0030, SapurV1A.0124s0040, SapurV1A.0124s0060, SapurV1A.0124s0080, SapurV1A.0124s0130, SapurV1A.0124s0140, SapurV1A.0124s0160, SapurV1A.0124s0210, SapurV1A.0124s0220, SapurV1A.0124s0240,
SapurV1A.0124s0270, SapurV1A.0124s0280, SapurV1A.0124s0320, SapurV1A.0124s0440, SapurV1A.0124s0460, SapurV1A.0124s0490, SapurV1A.0124s0570, SapurV1A.0125s0020, SapurV1A.0125s0060, SapurV1A.0125s0080, SapurV1A.0125s0120, SapurV1A.0125s0220, SapurV1A.0125s0230, SapurV1A.0125s0270, SapurV1A.0125s0280, SapurV1A.0125s0380, SapurV1A.0125s0390, SapurV1A.0125s0420, SapurV1A.0125s0430, SapurV1A.0125s0440, SapurV1A.0125s0510, SapurV1A.0125s0520, SapurV1A.0125s0530, SapurV1A.0125s0540, SapurV1A.0125s0620,
SapurV1A.0126s0060, SapurV1A.0126s0080, SapurV1A.0126s0110, SapurV1A.0126s0120, SapurV1A.0126s0150, SapurV1A.0126s0180, SapurV1A.0126s0210, SapurV1A.0126s0220, SapurV1A.0126s0230, SapurV1A.0126s0260, SapurV1A.0126s0280, SapurV1A.0126s0290, SapurV1A.0126s0370, SapurV1A.0126s0380, SapurV1A.0127s0060, SapurV1A.0127s0070, SapurV1A.0127s0120, SapurV1A.0127s0130, SapurV1A.0127s0150, SapurV1A.0127s0200, SapurV1A.0127s0210, SapurV1A.0127s0220, SapurV1A.0127s0240, SapurV1A.0128s0010, SapurV1A.0128s0050
